Photosynthesis > photophosphorylation > photosystem II > photosynthetic acclimation > acclimation factor activities
Arabidopsis thaliana, MapMan bin assignment (PLAZA 5.0)

Identifier: 1.1.1.5.5
Parent bin: Photosynthesis > photophosphorylation > photosystem II > photosynthetic acclimation
Child terms with annotated genes: Photosynthesis > photophosphorylation > photosystem II > photosynthetic acclimation > acclimation factor activities > acclimation factor (MPH2) (1); Photosynthesis > photophosphorylation > photosystem II > photosynthetic acclimation > acclimation factor activities > acclimation factor (APE) (1); Photosynthesis > photophosphorylation > photosystem II > photosynthetic acclimation > acclimation factor activities > light-responsive regulatory protein (SEP) (4)

Photosynthesis > photophosphorylation > photosystem II > photosynthetic acclimation > acclimation factor activities > acclimation factor (MPH2) (1):
- AT4G02530 (chloroplast thylakoid lumen protein)

Photosynthesis > photophosphorylation > photosystem II > photosynthetic acclimation > acclimation factor activities > acclimation factor (APE) (1):
APE1

Photosynthesis > photophosphorylation > photosystem II > photosynthetic acclimation > acclimation factor activities > light-responsive regulatory protein (SEP) (4):
SEP1 SEP2 AT3G12345 AT4G28025
